Organism: Mus musculus (translated from human by orthology)
Evidence: text mining, prediction, high-throughput screens or automatic expansion of pathway diagrams; not curated as such by hand

Text-mined or predicted regulation:
- Transcription factors without a cited paper, each regulates transcription of [this gene product]: Cebpa, Ctcf, E2f1, Egr1, Esr1, Fos, Foxa1, Gata2, Gata3, Sox2, Stat1, Tal1, Tfap2c [PAZAR, DoRothEA confidence D]; Hnf1b, Zfp217, Zzz3 [ReMap, DoRothEA confidence D]

Target: Sucnr1
Identifier: Q99MT6
Protein name: Succinate receptor 1